Organism: Mus musculus (translated from human by orthology)

Regulation collected from pathway and interaction resources:
Hipk3 (Homeodomain-interacting protein kinase 3) acts on [this gene product] [HPRD, PhosphoPoint, SPIKE; PMID 15231748]
Notch1 (Neurogenic locus notch homolog protein 1) induces transcription of [this gene product] [GOA, SIGNOR; PMID 11044625, 20951801]
Ar (Androgen receptor) regulates transcription of [this gene product] [HTRIdb; PMID 20610535]
Transcription factors without a cited paper, each regulates transcription of [this gene product]: Rbpj [JASPAR, KEGG, DoRothEA confidence C]
Binding partners, no direction known: Atf7ip [HPRD, SPIKE; PMID 15231748]; Laptm5 [HPRD, SPIKE; PMID 15231748]; Mdfi [HuRI, IntAct; PMID 21516116, 25416956, 32296183]; Ppp1ca [HPRD, SPIKE; PMID 15231748, 16189514]; Rbpms [HPRD, IntAct, SPIKE; PMID 16189514, 25416956, 16713569]; Skil [HPRD, SPIKE; PMID 15231748]; Smad3 [HPRD, SPIKE; PMID 15231748, 16189514]; Smad7 [HPRD, SPIKE; PMID 15231748]; Smad9 [HPRD, SPIKE; PMID 15231748, 16189514]

Target: Heyl
Identifier: Q9DBX7
Protein name: Hairy/enhancer-of-split related with YRPW motif-like protein